Lipoprotein biosynthesis (diacylglyceryl transfer) in Gelidibacter salicanalis

Class: Protein modification. Proteins placed by automatic annotation (unreviewed entries).

Member: phosphatidylglycerol--prolipoprotein diacylglyceryl transferase (EC 2.5.1.145). Genes: lgt (ES711_12100, A0A5C7AFI0)
  L-cysteinyl-[prolipoprotein] + a 1,2-diacyl-sn-glycero-3-phospho-(1'-sn-glycerol) = an S-1,2-diacyl-sn-glyceryl-L-cysteinyl-[prolipoprotein] + sn-glycerol 1-phosphate + H(+) [RHEA:56712]
